Motor proteins - Polistes canadensis
KEGG pathway pcf04814
Organism: Polistes canadensis (Eukaryotes > Animals > Insects > Hymenoptera)
Derived from the reference map by orthology, which does not show that the pathway is active here.
Class: Cellular Processes > Cell motility

Genes
* DCTN1-p150 (106793203): dynactin 1 [K04648]
* 106786530: actin, muscle [K05692]
* 106786531: actin, muscle [K05692]
* Arp1 (106790823): actin-5C [K05692]
* 106787630: tubulin alpha chain-like [K07374]
* 106790274: tubulin alpha-1 chain [K07374]
* 106790275: tubulin alpha-1 chain-like [K07374]
* 106790284: tubulin alpha-2/alpha-4 chain-like [K07374]
* 106791389: tubulin alpha chain-like [K07374]
* 106793743: tubulin alpha-1 chain-like [K07374]
* 106784781: myosin-IIIb-like [K08834; EC 2.7.11.1]
* ninaC (106784985): neither inactivation nor afterpotential protein C isoform X1 [K08834; EC 2.7.11.1]
* zip (106788243): myosin heavy chain 9/10/11/14 [K10352]
* Myo31DF (106788748): myosin-IA [K10356]
* 106792741: unconventional myosin-Ie-like [K10356]
* Myo61F (106793111): myosin-IB [K10356]
* didum (106786217): unconventional myosin-Va isoform X1 [K10357]
* jar (106793127): myosin VI [K10358]
* ck (106783858): myosin-VIIa [K10359]
* 106785867: myosin IX [K10360]
* Myo10A (106785656): myosin XV [K10361]
* Mhcl (106787959): myosin XVIII [K10362]
* cpa (106784534): F-actin-capping protein subunit alpha [K10364]
* cpb (106791283): F-actin-capping protein subunit beta [K10365]
* Tm2 (106788659): tropomyosin-1 [K10373]
* 106786417: tropomyosin 2 [K10374]
* gammaTub37C (106788311): tubulin gamma [K10389]
* 106790798: tubulin delta [K10390]
* 106784738: tubulin epsilon [K10391]
* unc-104 (106784895): kinesin family member 1 [K10392]
* Klp10A (106784379): kinesin family member 2/24 [K10393]
* Klp64D (106784998): kinesin-II 85 kDa subunit [K10394]
* Klp3A (106786691): kinesin family member 4 [K10395]
* Khc (106791315): kinesin family member 5 (plus-end-directed kinesin ATPase) [K10396; EC 5.6.1.3]
* 106789743: kinesin family member 11 [K10398]
* 106793521: kinesin family member 18A [K10401]
* 106788107: kinesin-like protein KIF20A isoform X1 [K10402]
* 106793484: kinesin family member 26 [K10404]
* 106784460: kinesin family member C1 (minus-end-directed kinesin ATPase) [K10405; EC 5.6.1.4]
* Klc (106787262): kinesin light chain isoform X1 [K10407]
* Dhc93AB (106784279): dynein beta chain, ciliary [K10408]
* 106784362: dynein beta chain, ciliary [K10408]
* 106784439: dynein heavy chain 1, axonemal-like [K10408]
* 106784680: dynein heavy chain 7, axonemal-like [K10408]
* 106784833: dynein heavy chain 7, axonemal-like [K10408]
* Dnah3 (106785606): dynein heavy chain 3, axonemal-like [K10408]
* kl-2 (106786407): LOW QUALITY PROTEIN: dynein heavy chain 2, axonemal [K10408]
* Dhc1 (106789550): dynein heavy chain 5, axonemal [K10408]
* Dhc36C (106789868): dynein heavy chain 7, axonemal [K10408]
* kl-3 (106792284): dynein heavy chain 8, axonemal [K10408]
* Dhc98D (106793413): dynein heavy chain 10, axonemal [K10408]
* Dhc16F (106793671): dynein heavy chain 6, axonemal [K10408]
* 106793174: dynein intermediate chain 2, ciliary isoform X1 [K10409]
* Dnali1 (106790784): 33 kDa inner dynein arm light chain, axonemal [K10410]
* 106788795: dynein light chain 1, axonemal-like [K10411]
* 106789382: dynein light chain 1, axonemal-like [K10411]
* 106785738: dynein light chain 4, axonemal-like [K10412]
* 106785740: dynein light chain 4, axonemal-like [K10412]
* Dhc64C (106791772): dynein cytoplasmic 1 heavy chain [K10413]
* btv (106790572): cytoplasmic dynein 2 heavy chain 1 [K10414]
* sw (106793615): dynein cytoplasmic 1 intermediate chain [K10415]
* Dlic (106786883): dynein cytoplasmic 1 light intermediate chain [K10416]
* 106789359: cytoplasmic dynein 2 light intermediate chain 1 [K10417]
* 106788936: dynein light chain 2, cytoplasmic [K10418]
* robl (106791925): dynein light chain roadblock-type 2 [K10419]
* Dlc90F (106790646): dynein light chain Tctex-type 1 [K10420]
* DCTN2-p50 (106788623): dynactin 2 [K10424]
* 106788723: dynactin 3 [K10425]
* DCTN4-p62 (106788909): dynactin 4 [K10426]
* DCTN5-p25 (106786246): dynactin 5 [K10427]
* DCTN6-p27 (106791029): dynactin 6 [K10428]
* 106785372: dynein intermediate chain 2, axonemal-like [K11143]
* 106785373: dynein intermediate chain 2, axonemal-like [K11143]
* Dnai2 (106789931): dynein intermediate chain 2, axonemal isoform X1 [K11143]
* 106788219: kinesin-related protein 4-like [K11498]
* Kif3C (106792576): LOW QUALITY PROTEIN: kinesin-related protein 11 [K11498]
* wupA (106791095): troponin I, cardiac muscle [K12044]
* TpnT (106790575): troponin T, fast skeletal muscle [K12046]
* Mlc-c (106791118): myosin light chain 6 [K12751]
* hook (106793444): protein HOOK3 [K16536]
* Arp1 (106788558): centractin [K16575]
* Arp10 (106793390): actin-related protein 10 [K16576]
* 106787502: BICD family-like cargo adapter [K16756]
* 106791968: myosin heavy chain, muscle-like [K17751]
* neb (106791843): kinesin family member 14 [K17915]
* Klp98A (106791792): LOW QUALITY PROTEIN: kinesin-like protein KIF16B [K17916]
* Klp68D (106790000): kinesin-like protein KIF3B [K20196]
* 106788481: osmotic avoidance abnormal protein 3-like [K20198]
* Klp31E (106791867): kinesin family member 21 [K24185]
* 106785581: WD repeat-containing protein 63-like [K24722]
* 106793880: WD repeat-containing protein 63-like [K24722]
* 106786242: WD repeat-containing protein 78 [K24723]
* Kap3 (106793578): kinesin-associated protein 3 isoform X1 [K25388]
* 106786236: kinesin family member 19 [K26157]
